MapMan bin: Protein modification > phosphorylation > protein tyrosine phosphatase (PTP) superfamily > PTP phosphatase (SSU72)
Species: Lotus japonicus
Database: MapMan bin assignment (MapMan store resource 543)
Identifier: 18.4.24.3
Parent bin: Protein modification > phosphorylation > protein tyrosine phosphatase (PTP) superfamily

Genes assigned to this bin (1):
- lotjagi2g1v0191400
